Ribosome 50S subunit in Caballeronia insecticola RPE64

Genome GCF_000402035.1 (Betaproteobacteria); 33 of 33 orthologous groups present.

- RplA, Ribosomal protein L1 (COG0081): BRPE64_RS12505 (WP_016346489.1, 232 aa)
- RplB, Ribosomal protein L2 (COG0090): BRPE64_RS12435 (WP_016346477.1, 275 aa)
- RplC, Ribosomal protein L3 (COG0087): BRPE64_RS12450 (WP_044042181.1, 219 aa)
- RplD, Ribosomal protein L4 (COG0088): BRPE64_RS12445 (WP_016346478.1, 206 aa)
- RplE, Ribosomal protein L5 (COG0094): BRPE64_RS12390 (WP_016346472.1, 179 aa)
- RplF, Ribosomal protein L6P/L9E (COG0097): BRPE64_RS12375 (WP_016346469.1, 177 aa)
- RplI, Ribosomal protein L9 (COG0359): BRPE64_RS06305 (WP_016345217.1, 151 aa)
- RplJ, Ribosomal protein L10 (COG0244): BRPE64_RS12500 (WP_016346488.1, 165 aa)
- RplK, Ribosomal protein L11 (COG0080): BRPE64_RS12510 (WP_016346490.1, 143 aa)
- RplL, Ribosomal protein L7/L12 (COG0222): BRPE64_RS12495 (WP_016346487.1, 124 aa)
- RplM, Ribosomal protein L13 (COG0102): BRPE64_RS01570 (WP_016344249.1, 142 aa)
- RplN, Ribosomal protein L14 (COG0093): BRPE64_RS12400 (WP_006998478.1, 122 aa)
- RplO, Ribosomal protein L15 (COG0200): BRPE64_RS12355 (WP_016346465.1, 144 aa)
- RplP, Ribosomal protein L16/L10AE (COG0197): BRPE64_RS12415 (WP_008343852.1, 138 aa)
- RplQ, Ribosomal protein L17 (COG0203): BRPE64_RS12315 (WP_016346459.1, 131 aa)
- RplR, Ribosomal protein L18 (COG0256): BRPE64_RS12370 (WP_016346468.1, 121 aa)
- RplS, Ribosomal protein L19 (COG0335): BRPE64_RS09840 (WP_016345944.1, 128 aa)
- RplT, Ribosomal protein L20 (COG0292): BRPE64_RS05415 (WP_008350196.1, 119 aa)
- RplU, Ribosomal protein L21 (COG0261): BRPE64_RS11500 (WP_016346298.1, 103 aa)
- RplV, Ribosomal protein L22 (COG0091): BRPE64_RS12425 (WP_007730533.1, 109 aa)
- RplW, Ribosomal protein L23 (COG0089): BRPE64_RS12440 (WP_008343846.1, 104 aa)
- RplX, Ribosomal protein L24 (COG0198): BRPE64_RS12395 (WP_016346473.1, 102 aa)
- RplY, Ribosomal protein L25 (general stress protein Ctc) (COG1825): BRPE64_RS01155 (WP_044041058.1, 206 aa)
- RpmA, Ribosomal protein L27 (COG0211): BRPE64_RS11495 (WP_044041586.1, 87 aa)
- RpmB, Ribosomal protein L28 (COG0227): BRPE64_RS02810 (WP_008351171.1, 77 aa)
- RpmC, Ribosomal protein L29 (COG0255): BRPE64_RS12410 (WP_035967606.1, 64 aa)
- RpmD, Ribosomal protein L30/L7E (COG1841): BRPE64_RS12360 (WP_016346466.1, 60 aa)
- RpmE, Ribosomal protein L31 (COG0254): BRPE64_RS07715 (WP_016345518.1, 84 aa)
- RpmF, Ribosomal protein L32 (COG0333): BRPE64_RS09565 (WP_016345886.1, 59 aa)
- RpmG, Ribosomal protein L33 (COG0267): BRPE64_RS02805 (WP_007180630.1, 55 aa)
- RpmH, Ribosomal protein L34 (COG0230): BRPE64_RS14035 (WP_004198824.1, 44 aa)
- RpmI, Ribosomal protein L35 (COG0291): BRPE64_RS05410 (WP_006052501.1, 65 aa)
- RpmJ, Ribosomal protein L36 (COG0257): BRPE64_RS12340 (WP_004199844.1, 38 aa)
